UDP-N-acetyl-D-glucosamine biosynthesis II

Organism: Oryza rufipogon
Source: OrufipogonCyc enzyme list, placed on PMN pathways by enzyme name (computationally predicted pathway/genome database)

Identifier: UDPNACETYLGALSYN-PWY
Synonyms: UDP-N-acetylgalactosamine biosynthesis; hexosamine biosynthetic pathway
Pathway class: UDP-N-acetyl-D-glucosamine Biosynthesis
Evidence in the reference record: computational

Summary (from the reference record of this pathway):
General Information: UDP-N-acetyl-α-D-glucosamine (UDP-GlcNAc) plays an important role in protein and lipid glycosylation in eukaryotes. The glycans on cell surface glycoproteins are instrumental for cell-cell or cell-matrix interactions, although their exact function is poorly understood [PMID 8278542]. Asn (N)-linked glycans (N-glycans) are components of most membrane-associated and secreted proteins in eukaryotic cells. N-glycans are assembled by the initial step of the transfer of a synthesized dolichol-linked oligosaccharide precursor en bloc to a nascent polypeptide chain in the endoplasmic reticulum (see dolichyl-diphosphooligosaccharide biosynthesis) [PMID 17138701]. UDP-GlcNAc also involves the generation of glycosylphosphatidylinositol linkers for anchoring a variety of cell surface molecules to the plasma membrane. Glycosylphosphatidylinositol assembly initiates with the transfer of GlcNAc from UDP-GlcNAc to an L-1-phosphatidyl-inositol (see reaction an L-1-phosphatidyl-inositol + UDP-N-acetyl-α-D-glucosamine = a 6-(N-acetyl-α-D-glucosaminyl)-1-phosphatidyl-1D-myo-inositol + UDP + H+) [PMID 15772281], which is catalyzed by O-linked N-acetylglucosamine transferases (OGTs). OGT activity is required during gametogenesis and embryogenesis [PMID 12136030]. Generation of UDP-GlcNAc is possible by both de novo synthesis (this pathway) and salvage pathways, and the respective enzymes have been identified. In Arabidopsis, enzymes have been predicted to catalyze all the steps of this pathway, but their catalytic activities remain to be ascertained.

Steps:
1. D-glucopyranose + ATP => D-glucopyranose 6-phosphate + ADP + H+ (EC 2.7.1.1, 2.7.1.2; GLUCOKIN-RXN)
   enzyme: hexokinase, encoded by ORUFI01G06320, ORUFI07G06340, ORUFI07G12910, ORUFI01G32390, ORUFI01G33540, ORUFI05G06160, ORUFI05G15420, ORUFI05G24650, ORUFI01G46960, ORUFI05G25500, ORUFI08G09500
2. α-D-glucose 6-phosphate <=> β-D-fructofuranose 6-phosphate (EC 5.3.1.9; PGLUCISOM-RXN)
   enzyme: glucose-6-phosphate isomerase, encoded by ORUFI09G14220, ORUFI06G10150, ORUFI08G20350, ORUFI03G37410
3. L-glutamine + β-D-fructofuranose 6-phosphate <=> L-glutamate + D-glucosamine 6-phosphate (EC 2.6.1.16; L-GLN-FRUCT-6-P-AMINOTRANS-RXN)
   no enzyme is linked to this step in the database
4. D-glucosamine 6-phosphate + acetyl-CoA => N-acetyl-D-glucosamine 6-phosphate + H+ + coenzyme A (EC 2.3.1.4; GLUCOSAMINEPNACETYLTRANS-RXN)
   enzyme: glucosamine-6-phosphate acetyltransferase, encoded by ORUFI09G15830, ORUFI02G31980
5. N-acetyl-D-glucosamine 6-phosphate => N-acetyl-α-D-glucosamine 1-phosphate (EC 5.4.2.3; PHOSACETYLGLUCOSAMINEMUT-RXN)
   enzyme: phosphoacetylglucosamine mutase, encoded by ORUFI07G06190, ORUFI07G13360, ORUFI03G25260
6. UTP + N-acetyl-α-D-glucosamine 1-phosphate + H+ => UDP-N-acetyl-α-D-glucosamine + diphosphate (EC 2.7.7.23; NAG1P-URIDYLTRANS-RXN)
   enzyme: N-acetylglucosamine-1-phosphate uridyltransferase, encoded by ORUFI04G26770, ORUFI08G06830

Genes (22): ORUFI01G06320, ORUFI07G06340, ORUFI07G12910, ORUFI01G32390, ORUFI01G33540, ORUFI05G06160, ORUFI05G15420, ORUFI05G24650, ORUFI01G46960, ORUFI05G25500, ORUFI08G09500, ORUFI09G14220, ORUFI06G10150, ORUFI08G20350, ORUFI03G37410, ORUFI09G15830, ORUFI02G31980, ORUFI07G06190, ORUFI07G13360, ORUFI03G25260, ORUFI04G26770, ORUFI08G06830
